A KEGG organism pathway
Organism: Candidatus Nitrosomarinus catalinensis (Prokaryotes > Archaea > Nitrososphaerota > Nitrosomarinus)
Derived from the reference map by orthology, which does not show that the pathway is active here.

[Reaction sequence 1]
(1) UMP <=> UDP. ATP + UMP <=> ADP + UDP (R00158, EC 2.7.4.22). Catalysed by uridylate kinase: pyrH (NMSP_1619).
(2) UDP <=> UTP. ATP + UDP <=> ADP + UTP (R00156, EC 2.7.4.6). Catalysed by nucleoside-diphosphate kinase: ndk (NMSP_1486).
(3) UTP => CTP. ATP + UTP + Ammonia <=> ADP + Orthophosphate + CTP (R00571, EC 6.3.4.2). Catalysed by CTP synthase: pyrG (NMSP_0914). Alternatively: ATP + UTP + L-Glutamine + H2O <=> ADP + Orthophosphate + CTP + L-Glutamate (R00573, EC 6.3.4.2). Catalysed by CTP synthase: pyrG.
(4) CTP <=> CDP. ATP + CDP <=> ADP + CTP (R00570, EC 2.7.4.6). Catalysed by nucleoside-diphosphate kinase: ndk.

[Reaction sequence 2 (genes listed for only part of it)]
(1) L-Glutamine => Carbamoyl phosphate. 2 ATP + L-Glutamine + HCO3- + H2O <=> 2 ADP + Orthophosphate + L-Glutamate + Carbamoyl phosphate (R00575, EC 6.3.5.5). Catalysed by carbamoyl-phosphate synthase large subunit: pycA_1 (NMSP_0537); carbamoyl-phosphate synthase small subunit: guaAA_3 (NMSP_0536).
(2) Carbamoyl phosphate => N-Carbamoyl-L-aspartate. Carbamoyl phosphate + L-Aspartate <=> Orthophosphate + N-Carbamoyl-L-aspartate (R01397, EC 2.1.3.2). Catalysed by aspartate carbamoyltransferase catalytic subunit: pyrB (NMSP_1601); aspartate carbamoyltransferase regulatory subunit: pyrI (NMSP_1602).
(3) N-Carbamoyl-L-aspartate <=> (S)-Dihydroorotate. Reaction R01993. No gene is listed for this step.
(4) (S)-Dihydroorotate <=> Orotate. (S)-Dihydroorotate + NAD+ <=> Orotate + H+ + NADH (R01869, EC 1.3.1.14). Catalysed by dihydroorotate dehydrogenase electron transfer subunit: shyC (NMSP_0356); dihydroorotate dehydrogenase (NAD+) catalytic subunit: NMSP_0355.
(5) Orotate + 5-Phospho-alpha-D-ribose 1-diphosphate <=> Orotidine 5'-phosphate. Orotidine 5'-phosphate + Diphosphate <=> Orotate + 5-Phospho-alpha-D-ribose 1-diphosphate (R01870, EC 2.4.2.10). Catalysed by orotate phosphoribosyltransferase: pyrE (NMSP_1419).
(6) Orotidine 5'-phosphate => UMP. Orotidine 5'-phosphate <=> UMP + CO2 (R00965, EC 4.1.1.23). Catalysed by orotidine-5'-phosphate decarboxylase: pyrF (NMSP_0327).

[Reaction sequence 3]
(1) ADP => dADP. dADP + Thioredoxin disulfide + H2O <=> Thioredoxin + ADP (R02017, EC 1.17.4.1). Catalysed by ribonucleoside-diphosphate reductase alpha chain: NMSP_1570.
(2) dADP => dATP. ATP + dADP <=> ADP + dATP (R01137, EC 2.7.4.6). Catalysed by nucleoside-diphosphate kinase: ndk.
(3) New starting compound: GDP => dGDP. dGDP + Thioredoxin disulfide + H2O <=> GDP + Thioredoxin (R02019, EC 1.17.4.1). Catalysed by ribonucleoside-diphosphate reductase alpha chain: NMSP_1570.
(4) dGDP => dGTP. ATP + dGDP <=> ADP + dGTP (R01857, EC 2.7.4.6). Catalysed by nucleoside-diphosphate kinase: ndk.
(5) New starting compound: CDP => dCDP. dCDP + Thioredoxin disulfide + H2O <=> Thioredoxin + CDP (R02024, EC 1.17.4.1). Catalysed by ribonucleoside-diphosphate reductase alpha chain: NMSP_1570.
(6) dCDP <=> dCTP. ATP + dCDP <=> ADP + dCTP (R02326, EC 2.7.4.6). Catalysed by nucleoside-diphosphate kinase: ndk.
(7) New starting compound: UDP => dUDP. dUDP + Thioredoxin disulfide + H2O <=> Thioredoxin + UDP (R02018, EC 1.17.4.1). Catalysed by ribonucleoside-diphosphate reductase alpha chain: NMSP_1570.
(8) dUDP <=> dUTP. ATP + dUDP <=> ADP + dUTP (R02331, EC 2.7.4.6). Catalysed by nucleoside-diphosphate kinase: ndk.

[Further reactions]
- 5,6-Dihydrouracil <=> 3-Ureidopropionate. 5,6-Dihydrouracil + H2O <=> 3-Ureidopropionate (R02269, EC 3.5.2.2). Catalysed by dihydropyrimidinase: NMSP_1497.
- (R)-5,6-Dihydrothymine <=> (R)-3-Ureidoisobutyrate. (R)-5,6-Dihydrothymine + H2O <=> (R)-3-Ureidoisobutyrate (R03055, EC 3.5.2.2). Catalysed by dihydropyrimidinase: NMSP_1497.
- dTMP => dTDP. ATP + dTMP <=> ADP + dTDP (R02094, EC 2.7.4.9). Catalysed by dTMP kinase: tmk (NMSP_1621).
- dTDP <=> dTTP. ATP + dTDP <=> ADP + dTTP (R02093, EC 2.7.4.6). Catalysed by nucleoside-diphosphate kinase: ndk.
- dUMP => dUDP. ATP + dUMP <=> ADP + dUDP (R02098, EC 2.7.4.9). Catalysed by dTMP kinase: tmk.
- UTP => dUTP. UTP + Formate <=> dUTP + CO2 + H2O (R11635, EC 1.1.98.6). Catalysed by ribonucleoside-triphosphate reductase (formate): NMSP_1571.
- CMP <=> CDP. ATP + CMP <=> ADP + CDP (R00512, EC 2.7.4.25). Catalysed by CMP/dCMP kinase: NMSP_1320.
- dCMP => dUMP. dCMP + H2O <=> dUMP + Ammonia (R01663, EC 3.5.4.12). Catalysed by dCMP deaminase: NMSP_0967.
- dCMP <=> dCDP. ATP + dCMP <=> ADP + dCDP (R01665, EC 2.7.4.25). Catalysed by CMP/dCMP kinase: NMSP_1320.
- 2'-Deoxy-5-hydroxymethylcytidine-5'-diphosphate => 2'-Deoxy-5-hydroxymethylcytidine-5'-triphosphate. 2'-Deoxy-5-hydroxymethylcytidine-5'-diphosphate + ATP <=> 2'-Deoxy-5-hydroxymethylcytidine-5'-triphosphate + ADP (R00139, EC 2.7.4.6). Catalysed by nucleoside-diphosphate kinase: ndk.
- CTP => dCTP. CTP + Formate <=> dCTP + CO2 + H2O (R11636, EC 1.1.98.6). Catalysed by ribonucleoside-triphosphate reductase (formate): NMSP_1571.
- P1,P4-Bis(5'-uridyl) tetraphosphate => UTP. P1,P4-Bis(5'-uridyl) tetraphosphate + H2O <=> UTP + UMP (R00969, EC 3.6.1.17). Catalysed by bis(5'-nucleosidyl)-tetraphosphatase: NMSP_0328.

Name of this pathway: Pyrimidine metabolism - Candidatus Nitrosomarinus catalinensis
KEGG pathway nct00240
Class: Metabolism > Nucleotide metabolism

[Modules complete in this genome]
- Pyrimidine ribonucleotide biosynthesis, UMP => UDP/UTP,CDP/CTP (M00052)
